Organism: Cellulomonas triticagri. Proteins placed by automatic annotation (unreviewed entries).

Member: glucose-6-phosphate isomerase (EC 5.3.1.9). Genes: pgi (EBM89_01030, A0A3M2JM31)
  alpha-D-glucose 6-phosphate = beta-D-fructose 6-phosphate [RHEA:11816]
Member: triose-phosphate isomerase (EC 5.3.1.1). Genes: tpiA (EBM89_12945, A0A3M2JCY4)
  D-glyceraldehyde 3-phosphate = dihydroxyacetone phosphate [RHEA:18585]

Pathway: gluconeogenesis (carbohydrate biosynthesis) in Cellulomonas triticagri.
